Alcaligenes faecalis FDAARGOS_1024
==================================

Carbohydrate-active enzymes of this genome, by CAZy family (locus or protein name [GenBank protein]).
Taxonomy ID: 511
Lineage: cellular organisms; Bacteria; Pseudomonadati; Pseudomonadota; Betaproteobacteria; Burkholderiales; Alcaligenaceae; Alcaligenes
Glycoside Hydrolases (GH) in 14 proteins; GlycosylTransferases (GT) in 28 proteins; Polysaccharide Lyases (PL) in 1 proteins; Carbohydrate Esterases (CE) in 2 proteins; Carbohydrate-Binding Modules (CBM) in 4 proteins

GH3
  I6H81_11380 (NagZ) [QQC31267.1]
GH23
  I6H81_02210 [QQC34319.1]
  I6H81_00745 [QQC32747.1]
GH23+CBM50+CBM50
  I6H81_07965 [QQC34063.1]
GH24
  I6H81_12315 [QQC31439.1]
  I6H81_14545 (fragment) [QQC31856.1]
GH31
  I6H81_00350 [QQC32672.1]
GH73
  I6H81_17055 (FlgJ) [QQC32307.1]
GH88
  I6H81_15115 [QQC31961.1]
GH102
  I6H81_02875 [QQC33135.1]
GH103
  I6H81_11260 (MltB) [QQC31245.1]
GHnc
  I6H81_14555 [QQC31858.1]
  I6H81_06810 [QQC33852.1]
  I6H81_13410 (MltG) [QQC31642.1]
GT1
  I6H81_15225 [QQC31981.1]
GT2
  I6H81_06600 [QQC33816.1]
  I6H81_00575 [QQC32716.1]
  I6H81_17485 [QQC32380.1]
  I6H81_01120 [QQC32814.1]
  I6H81_06125 [QQC33730.1]
GT4
  I6H81_05475 [QQC33611.1]
  I6H81_01400 [QQC32868.1]
  I6H81_06085 [QQC33722.1]
  I6H81_17470 [QQC32377.1]
  I6H81_17475 [QQC32378.1]
  I6H81_17495 [QQC32382.1]
  I6H81_01405 [QQC32869.1]
  I6H81_06115 [QQC33728.1]
GT4+GT4
  I6H81_01395 [QQC32867.1]
GT9
  I6H81_17455 (fragment) [QQC32374.1]
  I6H81_03065 (WaaC) [QQC33164.1]
GT19
  I6H81_13335 (LpxB) [QQC31628.1]
GT20
  I6H81_07855 [QQC34045.1]
GT28
  I6H81_00435 (MurG) [QQC32689.1]
GT30
  I6H81_03060 [QQC33163.1]
GT51
  I6H81_05045 [QQC33528.1]
  I6H81_07475 (MtgA) [QQC33975.1]
  I6H81_12485 (PbpC) [QQC31470.1]
GT104
  I6H81_18065 (EarP) [QQC32485.1]
GT119
  I6H81_00440 (FtsW) [QQC32690.1]
  I6H81_07305 (RodA) [QQC33942.1]
GT121
  I6H81_06540 [QQC33804.1]
PL12
  I6H81_06095 [QQC33724.1]
CE4
  I6H81_11605 (PuuE) [QQC31310.1]
CE11
  I6H81_00405 [QQC32683.1]
CBM50
  I6H81_01710 (LysM) [QQC32927.1]
  I6H81_04655 [QQC33454.1]
  I6H81_12900 [QQC31548.1]